Organism: Oryza brachyantha
Source: MapMan bin assignment (PLAZA 5.0)

Genes assigned to this bin (5):
- LOC102712912 (protein disulfide isomerase-like 1-5)
- LOC102716400 (protein disulfide isomerase-like 1-2)
- LOC102716935 (protein disulfide isomerase-like 1-4)
- LOC102720406 (protein disulfide isomerase-like 1-3)
- OB11G14700

MapMan bin: Protein modification > cysteine disulfide formation > endoplasmic reticulum > protein disulfide isomerase (PDI-L)
Identifier: 18.12.1.4
Parent bin: Protein modification > cysteine disulfide formation > endoplasmic reticulum
